Bacteriochlorophyll biosynthesis (light-independent) in Caldichromatium japonicum

Class: Porphyrin-containing compound metabolism. Proteins placed by automatic annotation (unreviewed entries).

Member: ferredoxin:protochlorophyllide reductase (ATP-dependent) (EC 1.3.7.7). Genes: bchN (GWK36_13320, A0A6G7VG25), bchB (GWK36_13315, A0A6G7VG78), bchL (GWK36_13305, A0A6G7VHA0)
  chlorophyllide a + oxidized 2[4Fe-4S]-[ferredoxin] + 2 ADP + 2 phosphate = protochlorophyllide a + reduced 2[4Fe-4S]-[ferredoxin] + 2 ATP + 2 H2O [RHEA:28202]
